Histidine metabolism - Xanthomonas albilineans
KEGG pathway xal00340
Organism: Xanthomonas albilineans (Prokaryotes > Bacteria > other Gammaproteobacteria > Xanthomonas)
Derived from the reference map by orthology, which does not show that the pathway is active here.
Class: Metabolism > Amino acid metabolism

[Histidine biosynthesis, PRPP => histidine (module M00026, complete in this genome)]
1) 5-Phospho-alpha-D-ribose 1-diphosphate <=> 1-(5-Phospho-D-ribosyl)-ATP. 1-(5-Phospho-D-ribosyl)-ATP + Diphosphate <=> ATP + 5-Phospho-alpha-D-ribose 1-diphosphate (R01071, EC 2.4.2.17). Catalysed by ATP phosphoribosyltransferase: hisG (XALC_1253).
2) 1-(5-Phospho-D-ribosyl)-ATP => Phosphoribosyl-AMP. 1-(5-Phospho-D-ribosyl)-ATP + H2O <=> Phosphoribosyl-AMP + Diphosphate (R04035, EC 3.6.1.31). Catalysed by phosphoribosyl-AMP cyclohydrolase / phosphoribosyl-ATP pyrophosphohydrolase: hisI (XALC_1260).
3) Phosphoribosyl-AMP => 5-(5-Phospho-D-ribosylaminoformimino)-1-(5-phosphoribosyl)-imidazole-4-carboxamide. Phosphoribosyl-AMP + H2O <=> 5-(5-Phospho-D-ribosylaminoformimino)-1-(5-phosphoribosyl)-imidazole-4-carboxamide (R04037, EC 3.5.4.19). Catalysed by phosphoribosyl-AMP cyclohydrolase / phosphoribosyl-ATP pyrophosphohydrolase: hisI.
4) 5-(5-Phospho-D-ribosylaminoformimino)-1-(5-phosphoribosyl)-imidazole-4-carboxamide <=> N-(5'-Phospho-D-1'-ribulosylformimino)-5-amino-1-(5''-phospho-D-ribosyl)-4-imidazolecarboxamide (R04640, EC 5.3.1.16). Catalysed by phosphoribosylformimino-5-aminoimidazole carboxamide ribotide isomerase: hisA (XALC_1258).
5) N-(5'-Phospho-D-1'-ribulosylformimino)-5-amino-1-(5''-phospho-D-ribosyl)-4-imidazolecarboxamide => D-erythro-1-(Imidazol-4-yl)glycerol 3-phosphate. N-(5'-Phospho-D-1'-ribulosylformimino)-5-amino-1-(5''-phospho-D-ribosyl)-4-imidazolecarboxamide + L-Glutamine <=> D-erythro-1-(Imidazol-4-yl)glycerol 3-phosphate + 1-(5'-Phosphoribosyl)-5-amino-4-imidazolecarboxamide + L-Glutamate (R04558, EC 4.3.2.10). Catalysed by imidazole glycerol-phosphate synthase subunit HisF: hisF (XALC_1259); imidazole glycerol-phosphate synthase subunit HisH: hisH (XALC_1257).
6) D-erythro-1-(Imidazol-4-yl)glycerol 3-phosphate => 3-(Imidazol-4-yl)-2-oxopropyl phosphate. D-erythro-1-(Imidazol-4-yl)glycerol 3-phosphate <=> 3-(Imidazol-4-yl)-2-oxopropyl phosphate + H2O (R03457, EC 4.2.1.19). Catalysed by imidazoleglycerol-phosphate dehydratase / histidinol-phosphatase: hisB (XALC_1256).
7) 3-(Imidazol-4-yl)-2-oxopropyl phosphate <=> L-Histidinol phosphate. L-Histidinol phosphate + 2-Oxoglutarate <=> 3-(Imidazol-4-yl)-2-oxopropyl phosphate + L-Glutamate (R03243, EC 2.6.1.9). Catalysed by histidinol-phosphate aminotransferase: XALC_1730, hisC (XALC_1255).
8) L-Histidinol phosphate => L-Histidinol. L-Histidinol phosphate + H2O <=> L-Histidinol + Orthophosphate (R03013, EC 3.1.3.15). Catalysed by imidazoleglycerol-phosphate dehydratase / histidinol-phosphatase: hisB.
9) L-Histidinol => L-Histidinal. L-Histidinol + NAD+ <=> L-Histidinal + NADH + H+ (R03012, EC 1.1.1.23). Catalysed by histidinol dehydrogenase: hisD (XALC_1254).
10) L-Histidinal => L-Histidine. L-Histidinal + H2O + NAD+ <=> L-Histidine + NADH + H+ (R01163, EC 1.1.1.23). Catalysed by histidinol dehydrogenase: hisD.

[Histidine degradation, histidine => N-formiminoglutamate => glutamate (module M00045, complete in this genome)]
1) L-Histidine => Urocanate. L-Histidine <=> Urocanate + Ammonia (R01168, EC 4.3.1.3). Catalysed by histidine ammonia-lyase: hutH (XALC_1717).
2) Urocanate => 4-Imidazolone-5-propanoate. 4-Imidazolone-5-propanoate <=> Urocanate + H2O (R02914, EC 4.2.1.49). Catalysed by urocanate hydratase: hutU (XALC_1719).
3) 4-Imidazolone-5-propanoate => N-Formimino-L-glutamate. 4-Imidazolone-5-propanoate + H2O <=> N-Formimino-L-glutamate (R02288, EC 3.5.2.7). Catalysed by imidazolonepropionase: hutI (XALC_1716).
4) N-Formimino-L-glutamate => N-Formyl-L-glutamate. N-Formimino-L-glutamate + H2O <=> N-Formyl-L-glutamate + Ammonia (R02286, EC 3.5.3.13). Catalysed by formimidoylglutamate deiminase: XALC_1715.
5) N-Formyl-L-glutamate => L-Glutamate. N-Formyl-L-glutamate + H2O <=> Formate + L-Glutamate (R00525, EC 3.5.1.68). Catalysed by N-formylglutamate deformylase: hutG (XALC_1718).
  Alternative to steps 4-5: N-Formimino-L-glutamate => L-Glutamate. N-Formimino-L-glutamate + H2O <=> L-Glutamate + Formamide (R02285, EC 3.5.3.8). Catalysed by formiminoglutamase: hutG.

[Further reactions]
  L-Histidine => Hercynine. L-Histidine + 3 S-Adenosyl-L-methionine + H+ <=> Hercynine + 3 S-Adenosyl-L-homocysteine (R01169, EC 2.1.1.44). Catalysed by L-histidine Nalpha-methyltransferase: XALC_0689.

[Compounds on the reference map, across all species]
L-Glutamate; 2-Oxoglutarate; L-Aspartate; 5-Phospho-alpha-D-ribose 1-diphosphate; L-Histidine; Carnosine; Histamine; N-Formimino-L-glutamate; Urocanate; L-Histidinol; N-Formyl-L-aspartate; N-Formyl-L-glutamate; L-Histidinol phosphate; N(pi)-Methyl-L-histidine; beta-Alanyl-N(pi)-methyl-L-histidine; 3-(Imidazol-4-yl)-2-oxopropyl phosphate; L-Histidinal; 1-(5-Phospho-D-ribosyl)-ATP; Phosphoribosyl-AMP; Imidazole-4-acetate; Imidazol-5-yl-pyruvate; N-Formimino-L-aspartate; 4-Imidazolone-5-propanoate; 1-(5-Phosphoribosyl)imidazole-4-acetate; D-erythro-1-(Imidazol-4-yl)glycerol 3-phosphate; 1-(5'-Phosphoribosyl)-5-amino-4-imidazolecarboxamide; 5-(5-Phospho-D-ribosylaminoformimino)-1-(5-phosphoribosyl)-imidazole-4-carboxamide; N-(5'-Phospho-D-1'-ribulosylformimino)-5-amino-1-(5''-phospho-D-ribosyl)-4-imidazolecarboxamide; N-Methylhistamine; Imidazole-4-acetaldehyde; (1-Ribosylimidazole)-4-acetate; 4-Imidazolone-5-acetate; 4-(beta-Acetylaminoethyl)imidazole; Hydantoin-5-propionate; Imidazole lactate; Ergothioneine; Thiourocanic acid; 4-Oxoglutaramate; Hercynine; Methylimidazole acetaldehyde; Methylimidazoleacetic acid; N-Carbamyl-L-glutamate; Isoglutamine; Formylisoglutamine

[Modules complete in this genome]
  Histidine biosynthesis, PRPP => histidine (M00026)
  Histidine degradation, histidine => N-formiminoglutamate => glutamate (M00045)
